folate transformations II

Organism: Camellia sinensis
Source: TeaCyc enzyme list, placed on PMN pathways by enzyme name (computationally predicted pathway/genome database)

Identifier: PWY-3841
Pathway class: Folate Transformations
Evidence in the reference record: computational

Summary (from the reference record of this pathway):
General information: The formation of the formyl and methyl derivatives of tetrahydrofolate (vitamin B9) (tetrahydrofolate biosynthesis II) directly involved in or representing sidesteps of the biosynthesis of this vital cofactors [PMID 9190084] [PMID 10785666] is displayed in this pathway. Folates are involved in a wide range of key metabolic functions in plants [PMID 11960743] [PMID 12644692] mediating fluxes through C1-pathways with a high demand for methylated compounds such as secondary metabolites [PMID 11337394]. Plants prefer the polyglutamylated forms of folates (compare folate polyglutamylation, folate polyglutamylation II) since the turnover rate of those compounds is markedly increased [PMID 9190084] and meets the high demands for folates as observed in plants [PMID 11960743]. In addition the conjugated forms of folate facilitate the retention of the vitamin within the cell and its subcellular compartments [PMID 1916088]. The plant enzymes involved in this pathway, although essentially catalyzing the same steps, have been found to differ in many regards from their bacterial counterparts [PMID 9190084] [PMID 14745019] [PMID 15500462]. Special information: Folates are tripartite molecules and are made up of pterin, p-aminobenzoate (pPABA) and glutamate moieties. The one-carbon units are either attached to the N-5 of the pterin moietie, to the N-10 of the pPAPA moiety or are brigded in between those two (e.g. 5,10-methenyl or methylene-THF). The different forms of folates are jointly connected and easily convertible into each other through a tight network of reactions (folate transformations I). Most of the enzymes have been identified in plants but some of them such as the formyltetrahydrofolate deformylase, presumably involved in the mutual conversion of tetrahydrofolate and its 10-formyl derivative remain to be demonstrated. Among the many folates (6S)-5-formyl-tetrahydrofolate mono-L-glutamate is the most enigmatic compound involved in the folate biosynthesis. (6S)-5-formyl-tetrahydrofolate mono-L-glutamate is the only folate derivative that does not serve as a cofactor in the C1-metabolism, but it is the most frequent and stable form of folates found in plants [PMID 8480361]. Moreover, (6S)-5-formyl-tetrahydrofolate mono-L-glutamate is known to inhibit most of the folate dependent enzymes at physiological concentrations. The biological role of this compound is still poorly understood but it has been discussed as factor involved in the regulation of essential biosynthetic steps such as the formation of serine during photorespiration [PMID 15888445] [PMID 12207015]. The complete set of folate enzymes is only present in mitochondria. However, the recent discovery that folylpolyglutamate synthases are present in cytosol, mitochondria and plastids with each of them encoded by a different gene in Arabidopsis thaliana [PMID 11752472] points to the fact that at least parts of the pathway can be carried out independently in those compartments. Interestingly, the enzyme hydrolyzing the polyglutamylated folates (γ-glutamyl hydrolase) has been found to be an extracellular enzyme in plants [PMID 8912628]. Consequently, the transport and exact conversion of folates and their derivatives within the different cell compartments and their regulation pattern remains to be clarified before successfully attempting the endeavor to genetically engineer this pathway.

Steps:
1. L-serine + a tetrahydrofolate <=> glycine + a 5,10-methylenetetrahydrofolate + H2O (EC 2.1.2.1; GLYOHMETRANS-RXN)
   enzyme: 5,10-methylenetetrahydrofolate:glycine hydroxymethyltransferase, encoded by CSS0041003, CSS0001303, CSS0002204, CSS0006418, CSS0007805, CSS0029891, CSS0030713, CSS0032127, CSS0015114, CSS0036823, CSS0015428, CSS0050050, CSS0018687
   follows step 3, 6
2. a 5,10-methylenetetrahydrofolate + dUMP => dTMP + a 7,8-dihydrofolate (EC 2.1.1.45; THYMIDYLATESYN-RXN)
   enzyme: thymidylate synthase, encoded by CSS0025718, CSS0026357, CSS0009237, CSS0034089
   follows step 4
3. a 7,8-dihydrofolate + NADPH + H+ => a tetrahydrofolate + NADP+ (EC 1.5.1.3; DIHYDROFOLATEREDUCT-RXN)
   enzyme: dihydrofolate reductase, encoded by CSS0003942, CSS0025718, CSS0026357, CSS0009237, CSS0034089, CSS0017589
4. glycine + a tetrahydrofolate + NAD+ => a 5,10-methylenetetrahydrofolate + ammonium + CO2 + NADH (EC 1.4.1.27; GCVMULTI-RXN)
   enzyme: gcv system, encoded by CSS0020353, CSS0007604
   follows step 6
5. a 5,10-methylenetetrahydrofolate + H+ + NADH => a 5-methyltetrahydrofolate + NAD+ (EC 1.5.1.20; 1.5.1.20-RXN)
   enzyme: 5,10-methylenetetrahydrofolate reductase, encoded by CSS0029511, CSS0030539, CSS0014401
   follows step 1
6. L-homocysteine + a 5-methyltetrahydrofolate => L-methionine + a tetrahydrofolate (EC 2.1.1.13; HOMOCYSMETB12-RXN)
   no enzyme is linked to this step in the database
7. a tetrahydrofolate + ATP + formate <=> an N10-formyltetrahydrofolate + ADP + phosphate (EC 6.3.4.3; FORMATETHFLIG-RXN)
   enzyme: formate:tetrahydropteroylpolyglutamate ligase, encoded by CSS0018441
8. a 5,10-methylenetetrahydrofolate + NADP+ <=> a 5,10-methenyltetrahydrofolate + NADPH (EC 1.5.1.5; METHYLENETHFDEHYDROG-NADP-RXN)
   enzyme: methylenetetrahydrofolate dehydrogenase, encoded by CSS0042162, CSS0023169, CSS0026095, CSS0012762
   follows step 1, 4
9. a (6S)-5-formyltetrahydrofolate + ATP => a 5,10-methenyltetrahydrofolate + ADP + phosphate (EC 6.3.3.2; 5-FORMYL-THF-CYCLO-LIGASE-RXN)
   enzyme: 5-formyltetrahydrofolate cyclo-ligase, encoded by CSS0025366, CSS0013980, CSS0050003, CSS0015749, CSS0039076
   follows step 10
10. a 5,10-methenyltetrahydrofolate + H2O => a (6S)-5-formyltetrahydrofolate + H+ (RXN-6321)
   no enzyme is linked to this step in the database
   follows step 8
11. a 5,10-methenyltetrahydrofolate + H2O <=> an N10-formyltetrahydrofolate + H+ (EC 3.5.4.9; METHENYLTHFCYCLOHYDRO-RXN)
   enzyme: methenyltetrahydrofolate cyclohydrolase, encoded by CSS0042162, CSS0023169, CSS0026095, CSS0012762
   follows step 9, 8

Genes (34): CSS0041003, CSS0001303, CSS0002204, CSS0006418, CSS0007805, CSS0029891, CSS0030713, CSS0032127, CSS0015114, CSS0036823, CSS0015428, CSS0050050, CSS0018687, CSS0025718, CSS0026357, CSS0009237, CSS0034089, CSS0003942, CSS0017589, CSS0020353, CSS0007604, CSS0029511, CSS0030539, CSS0014401, CSS0018441, CSS0042162, CSS0023169, CSS0026095, CSS0012762, CSS0025366, CSS0013980, CSS0050003, CSS0015749, CSS0039076
